L-valine biosynthesis in Gracilibacillus halotolerans

Class: Amino-acid biosynthesis. Proteins placed by automatic annotation (unreviewed entries).

Sub-pathway: L-valine from pyruvate
Step 1 of 4: acetolactate synthase (EC 2.2.1.6). Genes: GGQ92_000048 (A0A841RFD0), GGQ92_000049 (A0A841RGW3)
  2 pyruvate + H(+) = (2S)-2-acetolactate + CO2 [RHEA:25249]
Step 2 of 4: ketol-acid reductoisomerase (NADP(+)) (EC 1.1.1.86); ketol-acid reductoisomerase [NAD(P)(+)] (EC 1.1.1.383). Genes: ilvC (GGQ92_000047, A0A841RBL3)
  (2R)-2,3-dihydroxy-3-methylbutanoate + NADP(+) = (2S)-2-acetolactate + NADPH + H(+) [RHEA:22068]
  (2R,3R)-2,3-dihydroxy-3-methylpentanoate + NADP(+) = (S)-2-ethyl-2-hydroxy-3-oxobutanoate + NADPH + H(+) [RHEA:13493]
Step 3 of 4: dihydroxy-acid dehydratase (EC 4.2.1.9). Genes: ilvD (GGQ92_001960, A0A841RGC8), ilvD (GGQ92_000325, A0A841RLE8)
  (2R,3R)-2,3-dihydroxy-3-methylpentanoate = (S)-3-methyl-2-oxopentanoate + H2O [RHEA:27694]
  (2R)-2,3-dihydroxy-3-methylbutanoate = 3-methyl-2-oxobutanoate + H2O [RHEA:24809]
Step 4 of 4: branched-chain-amino-acid transaminase (EC 2.6.1.42). Genes: GGQ92_000329 (A0A841RHP8)
  L-valine + 2-oxoglutarate = 3-methyl-2-oxobutanoate + L-glutamate [RHEA:24813]
  L-isoleucine + 2-oxoglutarate = (S)-3-methyl-2-oxopentanoate + L-glutamate [RHEA:24801]
  L-leucine + 2-oxoglutarate = 4-methyl-2-oxopentanoate + L-glutamate [RHEA:18321]
